Pathway: Folate biosynthesis - Aciduliprofundum sp. MAR08-339
KEGG pathway acf00790
Organism: Aciduliprofundum sp. MAR08-339 (Prokaryotes > Archaea > Thermoplasmatota > Aciduliprofundum)
Projected from a reference pathway through KEGG orthologs, so not all of it need apply to this organism.
Class: Metabolism > Metabolism of cofactors and vitamins

Molybdenum cofactor biosynthesis, GTP => molybdenum cofactor (module M00880, complete in this genome):
1) GTP => (8S)-3',8-Cyclo-7,8-dihydroguanosine 5'-triphosphate. GTP + S-Adenosyl-L-methionine + Reduced acceptor <=> (8S)-3',8-Cyclo-7,8-dihydroguanosine 5'-triphosphate + 5'-Deoxyadenosine + L-Methionine + Acceptor (R09394, EC 4.1.99.22). Catalysed by GTP 3',8-cyclase: AciM339_1363.
2) (8S)-3',8-Cyclo-7,8-dihydroguanosine 5'-triphosphate => Precursor Z. (8S)-3',8-Cyclo-7,8-dihydroguanosine 5'-triphosphate + H2O <=> Precursor Z + Diphosphate (R11372, EC 4.6.1.17). Catalysed by cyclic pyranopterin monophosphate synthase: AciM339_1250.
3) Precursor Z => Molybdopterin. Precursor Z + 2 Thiocarboxy-[sulfur-carrier protein] <=> Molybdopterin + 2 Sulfur-carrier protein (R09395, EC 2.8.1.12). Catalysed by molybdopterin synthase catalytic subunit: AciM339_0941.
4) Molybdopterin => Adenylated molybdopterin. ATP + Molybdopterin <=> Diphosphate + Adenylated molybdopterin (R09726, EC 2.7.7.75). Catalysed by molybdopterin adenylyltransferase: AciM339_1251.
5) Adenylated molybdopterin => Molybdoenzyme molybdenum cofactor. Adenylated molybdopterin + Molybdate <=> Molybdoenzyme molybdenum cofactor + AMP + H2O (R09735, EC 2.10.1.1). Catalysed by molybdopterin molybdotransferase: AciM339_0774.

PreQ1 biosynthesis, GTP => 7-Aminomethyl-7-deazaguanine (module M00988, partly present):
1) GTP => Formamidopyrimidine nucleoside triphosphate. Reaction R00428. No gene is listed for this step.
2) Formamidopyrimidine nucleoside triphosphate => 2,5-Diaminopyrimidine nucleoside triphosphate. Reaction R05046. No gene is listed for this step.
3) 2,5-Diaminopyrimidine nucleoside triphosphate => 2,5-Diamino-6-(5'-triphosphoryl-3',4'-trihydroxy-2'-oxopentyl)-amino-4-oxopyrimidine. Reaction R05048. No gene is listed for this step.
4) 2,5-Diamino-6-(5'-triphosphoryl-3',4'-trihydroxy-2'-oxopentyl)-amino-4-oxopyrimidine => 7,8-Dihydroneopterin 3'-triphosphate. Reaction R04639. No gene is listed for this step.
5) 7,8-Dihydroneopterin 3'-triphosphate => 6-Carboxy-5,6,7,8-tetrahydropterin. 7,8-Dihydroneopterin 3'-triphosphate + H2O <=> 6-Carboxy-5,6,7,8-tetrahydropterin + Acetaldehyde + Triphosphate (R09959, EC 4.1.2.50). Catalysed by 6-pyruvoyltetrahydropterin/6-carboxytetrahydropterin synthase: AciM339_0377.
6) 6-Carboxy-5,6,7,8-tetrahydropterin => 7-Carboxy-7-carbaguanine. 6-Carboxy-5,6,7,8-tetrahydropterin <=> 7-Carboxy-7-carbaguanine + Ammonia (R10002, EC 4.3.99.3). Catalysed by 7-carboxy-7-deazaguanine synthase: AciM339_1056.
7) 7-Carboxy-7-carbaguanine => 7-Cyano-7-carbaguanine. 2 ATP + Ammonia + 7-Carboxy-7-carbaguanine <=> 2 AMP + 2 Diphosphate + 7-Cyano-7-carbaguanine (R09978, EC 6.3.4.20). Catalysed by 7-cyano-7-deazaguanine synthase: AciM339_0378.
8) 7-Cyano-7-carbaguanine => 7-Aminomethyl-7-carbaguanine. 7-Aminomethyl-7-carbaguanine + 2 NADP+ <=> 7-Cyano-7-carbaguanine + 2 NADPH + 2 H+ (R07605, EC 1.7.1.13). Catalysed by 7-cyano-7-deazaguanine reductase: AciM339_0445.

Further reactions:
  7,8-Dihydroneopterin => 6-(Hydroxymethyl)-7,8-dihydropterin. 7,8-Dihydroneopterin <=> Glycolaldehyde + 6-(Hydroxymethyl)-7,8-dihydropterin (R03504, EC 4.1.2.25). Catalysed by dihydroneopterin aldolase: AciM339_0769.
  6-(Hydroxymethyl)-7,8-dihydropterin => 6-Hydroxymethyl-7,8-dihydropterin diphosphate. ATP + 6-(Hydroxymethyl)-7,8-dihydropterin <=> AMP + 6-Hydroxymethyl-7,8-dihydropterin diphosphate (R03503, EC 2.7.6.3). Catalysed by 2-amino-4-hydroxy-6-hydroxymethyldihydropteridine diphosphokinase: AciM339_1523.
  6-(Hydroxymethyl)-7,8-dihydropterin => Dihydropteroate. 6-(Hydroxymethyl)-7,8-dihydropterin + 4-Aminobenzoate <=> Dihydropteroate + H2O (R03066, EC 2.5.1.15). Catalysed by dihydropteroate synthase: AciM339_0065.
  6-Hydroxymethyl-7,8-dihydropterin diphosphate => Dihydropteroate. 6-Hydroxymethyl-7,8-dihydropterin diphosphate + 4-Aminobenzoate <=> Diphosphate + Dihydropteroate (R03067, EC 2.5.1.15). Catalysed by dihydropteroate synthase: AciM339_0065.
  Dihydropteroate => Dihydrofolate. ATP + Dihydropteroate + L-Glutamate <=> ADP + Orthophosphate + Dihydrofolate (R02237, EC 6.3.2.12, 6.3.2.17). Catalysed by dihydrofolate synthase / folylpolyglutamate synthase: AciM339_1579.
  7,8-Dihydroneopterin 3'-triphosphate => 6-Pyruvoyltetrahydropterin. 7,8-Dihydroneopterin 3'-triphosphate <=> 6-Pyruvoyltetrahydropterin + Triphosphate (R04286, EC 4.2.3.12). Catalysed by 6-pyruvoyltetrahydropterin/6-carboxytetrahydropterin synthase: AciM339_0377.
  GTP => 7,8-Dihydroneopterin 2',3'-cyclic phosphate. GTP + H2O <=> 7,8-Dihydroneopterin 2',3'-cyclic phosphate + Formate + Diphosphate (R10348, EC 3.5.4.39). Catalysed by GTP cyclohydrolase IV: AciM339_0290.
  4-(beta-D-Ribofuranosyl)aniline 5'-phosphate + 6-Hydroxymethyl-7,8-dihydropterin diphosphate => N-[(7,8-Dihydropterin-6-yl)methyl]-4-(beta-D-ribofuranosyl)aniline 5'-phosphate. 6-Hydroxymethyl-7,8-dihydropterin diphosphate + 4-(beta-D-Ribofuranosyl)aniline 5'-phosphate <=> N-[(7,8-Dihydropterin-6-yl)methyl]-4-(beta-D-ribofuranosyl)aniline 5'-phosphate + Diphosphate (R10339, EC 2.5.1.105). Catalysed by 7,8-dihydropterin-6-yl-methyl-4-(beta-D-ribofuranosyl)aminobenzene 5'-phosphate synthase: AciM339_0100, AciM339_1467.
  Tetrahydrofolate <=> THF-L-glutamate. ATP + Tetrahydrofolate + L-Glutamate <=> ADP + Orthophosphate + THF-L-glutamate (R00942, EC 6.3.2.17). Catalysed by dihydrofolate synthase / folylpolyglutamate synthase: AciM339_1579.
  Molybdoenzyme molybdenum cofactor => Guanylyl molybdenum cofactor. Molybdoenzyme molybdenum cofactor + GTP <=> Guanylyl molybdenum cofactor + Diphosphate (R11581, EC 2.7.7.77). Catalysed by molybdenum cofactor guanylyltransferase: AciM339_0271.
  THF-polyglutamate <=> THF-polyglutamate. ATP + THF-polyglutamate(n) + L-Glutamate <=> ADP + Orthophosphate + THF-polyglutamate(n+1) (R04241, EC 6.3.2.17). Catalysed by dihydrofolate synthase / folylpolyglutamate synthase: AciM339_1579.

Modules complete in this genome:
  Molybdenum cofactor biosynthesis, GTP => molybdenum cofactor (M00880)
